Pathway: Vancomycin resistance - Vagococcus fluvialis
KEGG pathway vfv01502
Organism: Vagococcus fluvialis (Prokaryotes > Bacteria > Bacilli > Vagococcus)
Projected from a reference pathway through KEGG orthologs, so not all of it need apply to this organism.
Class: Human Diseases > Drug resistance: antimicrobial

## Interactions and regulation (reference wiring, genes placed by orthology)
Key: -> activation, -| inhibition, => induced expression, =| repressed expression, --- binding, -+- dissociation, ..> indirect effect, -/- lost interaction, ... state change.
K5K99_10455 [vanRB] => vanXY; vanC; K5K99_13770 [vanY]; vanT

## Genes
K5K99_10455: response regulator transcription factor [K18344]
K5K99_01260: D-alanine--D-alanine ligase [K01921; EC 6.3.2.4]
K5K99_01340: D-alanine--D-alanine ligase [K01921; EC 6.3.2.4]
alr (K5K99_10240): alanine racemase [K01775; EC 5.1.1.1]
K5K99_01255: UDP-N-acetylmuramoyl-tripeptide--D-alanyl-D-alanine ligase [K01929; EC 6.3.2.10]
mraY (K5K99_13970): phospho-N-acetylmuramoyl-pentapeptide-transferase [K01000; EC 2.7.8.13]
murG (K5K99_13960): undecaprenyldiphospho-muramoylpentapeptide beta-N-acetylglucosaminyltransferase [K02563; EC 2.4.1.227]
vanXY (K5K99_04110): D,D-carboxypeptidase/D,D-dipeptidase VanXY [K18866; EC 3.4.13.22, 3.4.17.14]
vanC (K5K99_04105): D-alanine--D-serine ligase [K18856; EC 6.3.2.35]
K5K99_13770: M15 family metallopeptidase [K07260; EC 3.4.17.14]
vanT (K5K99_04115): membrane-bound serine racemase VanT [K18348; EC 5.1.1.18, 5.1.1.1]
